Pyruvate metabolism - Cellulophaga baltica NN016038
KEGG pathway cbal00620
Organism: Cellulophaga baltica NN016038 (Prokaryotes > Bacteria > Bacteroidota > Cellulophaga)
Genes are placed on KEGG's reference pathway by orthology. The organism may not use every step.
Class: Metabolism > Carbohydrate metabolism

Pyruvate oxidation, pyruvate => acetyl-CoA (module M00307, complete in this genome)
Step 1: Pyruvate + Thiamin diphosphate => 2-(alpha-Hydroxyethyl)thiamine diphosphate. Pyruvate + Thiamin diphosphate <=> 2-(alpha-Hydroxyethyl)thiamine diphosphate + CO2 (R00014, EC 1.2.4.1). Catalysed by pyruvate dehydrogenase E1 component subunit alpha: M667_01665; pyruvate dehydrogenase E1 component subunit beta: M667_08055.
Step 2: 2-(alpha-Hydroxyethyl)thiamine diphosphate + Enzyme N6-(lipoyl)lysine <=> [Dihydrolipoyllysine-residue acetyltransferase] S-acetyldihydrolipoyllysine + Thiamin diphosphate (R03270, EC 1.2.4.1). Catalysed by pyruvate dehydrogenase E1 component subunit alpha: M667_01665; pyruvate dehydrogenase E1 component subunit beta: M667_08055.
Step 3: [Dihydrolipoyllysine-residue acetyltransferase] S-acetyldihydrolipoyllysine <=> Acetyl-CoA + Enzyme N6-(dihydrolipoyl)lysine. Acetyl-CoA + Enzyme N6-(dihydrolipoyl)lysine <=> CoA + [Dihydrolipoyllysine-residue acetyltransferase] S-acetyldihydrolipoyllysine (R02569, EC 2.3.1.12). Catalysed by pyruvate dehydrogenase E2 component (dihydrolipoyllysine-residue acetyltransferase): M667_01660.
Alternative to steps 1-3: Pyruvate => Acetyl-CoA. Pyruvate + CoA + NAD+ <=> Acetyl-CoA + CO2 + NADH + H+ (R00209, EC 1.2.1.104). Catalysed by pyruvate dehydrogenase E1 component subunit alpha: M667_01665; pyruvate dehydrogenase E1 component subunit beta: M667_08055; dihydrolipoyl dehydrogenase: M667_11300, M667_14840; pyruvate dehydrogenase E2 component (dihydrolipoyllysine-residue acetyltransferase): M667_01660.
Step 4: Enzyme N6-(dihydrolipoyl)lysine <=> Enzyme N6-(lipoyl)lysine. Enzyme N6-(dihydrolipoyl)lysine + NAD+ <=> Enzyme N6-(lipoyl)lysine + NADH + H+ (R07618, EC 1.8.1.4). Catalysed by dihydrolipoyl dehydrogenase: M667_11300, M667_14840.

Phosphate acetyltransferase-acetate kinase pathway, acetyl-CoA => acetate (module M00579, complete in this genome)
Step 1: Acetyl-CoA <=> Acetyl phosphate. Acetyl-CoA + Orthophosphate <=> CoA + Acetyl phosphate (R00230, EC 2.3.1.8). Catalysed by phosphate acetyltransferase: M667_11830.
Step 2: Acetyl phosphate <=> Acetate. ATP + Acetate <=> ADP + Acetyl phosphate (R00315, EC 2.7.2.1). Catalysed by acetate kinase: M667_11825.

CAM (Crassulacean acid metabolism), dark (module M00168, complete in this genome)
Step 1: Phosphoenolpyruvate + CO2 => Oxaloacetate. Orthophosphate + Oxaloacetate <=> H2O + Phosphoenolpyruvate + CO2 (R00345, EC 4.1.1.31). Catalysed by phosphoenolpyruvate carboxylase: M667_09065.
Step 2: Oxaloacetate <=> (S)-Malate. (S)-Malate + NAD+ <=> Oxaloacetate + NADH + H+ (R00342, EC 1.1.1.37). Catalysed by malate dehydrogenase: M667_00430.

Further reactions
(S)-Malate <=> Pyruvate + CO2. (S)-Malate + NADP+ <=> Pyruvate + CO2 + NADPH + H+ (R00216, EC 1.1.1.40). Catalysed by malate dehydrogenase (oxaloacetate-decarboxylating)(NADP+): M667_07655.
Phosphoenolpyruvate => Pyruvate. ATP + Pyruvate <=> ADP + Phosphoenolpyruvate (R00200, EC 2.7.1.40). Catalysed by pyruvate kinase: M667_04125.
Acetate <=> Acetyl adenylate. ATP + Acetate <=> Diphosphate + Acetyl adenylate (R00316, EC 6.2.1.1). Catalysed by acetyl-CoA synthetase: M667_13105, M667_00595.
Acetyl adenylate <=> Acetyl-CoA. Acetyl adenylate + CoA <=> AMP + Acetyl-CoA (R00236, EC 6.2.1.1). Catalysed by acetyl-CoA synthetase: M667_13105, M667_00595.
Acetyl-CoA => Acetoacetyl-CoA. 2 Acetyl-CoA <=> CoA + Acetoacetyl-CoA (R00238, EC 2.3.1.9). Catalysed by acetyl-CoA C-acetyltransferase: M667_11620.
Pyruvate => Oxaloacetate. ATP + Pyruvate + HCO3- <=> ADP + Orthophosphate + Oxaloacetate (R00344, EC 6.4.1.1). Catalysed by pyruvate carboxylase: M667_09060.
Acetyl-CoA => Malonyl-CoA. ATP + Acetyl-CoA + HCO3- <=> ADP + Orthophosphate + Malonyl-CoA (R00742, EC 6.4.1.2). Catalysed by acetyl-CoA carboxylase, biotin carboxylase subunit: M667_04430; acetyl-CoA carboxylase carboxyl transferase subunit alpha: M667_10045; acetyl-CoA carboxylase carboxyl transferase subunit beta: M667_08595; acetyl-CoA carboxylase biotin carboxyl carrier protein: M667_04435.
(R)-Lactate <=> Pyruvate. (R)-Lactate + NAD+ <=> Pyruvate + NADH + H+ (R00704, EC 1.1.1.28). Catalysed by D-lactate dehydrogenase: M667_11720.
Oxaloacetate <=> Phosphoenolpyruvate. ATP + Oxaloacetate <=> ADP + Phosphoenolpyruvate + CO2 (R00341, EC 4.1.1.49). Catalysed by phosphoenolpyruvate carboxykinase (ATP): M667_03025.
Phosphoenolpyruvate => Pyruvate. Nucleoside triphosphate + Pyruvate <=> NDP + Phosphoenolpyruvate (R02320, EC 2.7.1.40). Catalysed by pyruvate kinase: M667_04125.
(S)-Malate <=> Fumarate. (S)-Malate <=> Fumarate + H2O (R01082, EC 4.2.1.2). Catalysed by fumarate hydratase, class II: fumC (M667_13925).
(S)-Malate <=> Oxaloacetate. (S)-Malate + FAD <=> Oxaloacetate + FADH2 (R01257, EC 1.1.5.4). Catalysed by malate dehydrogenase (quinone): M667_00480.
(S)-Lactate => Pyruvate. (S)-Lactate + 2 Ferricytochrome c <=> Pyruvate + 2 Ferrocytochrome c + 2 H+ (R00196, EC 1.1.2.3). Catalysed by L-lactate dehydrogenase (cytochrome): M667_00155.
Ethanol <=> Acetaldehyde. Ethanol + NADP+ <=> Acetaldehyde + NADPH + H+ (R00746, EC 1.1.1.2). Catalysed by alcohol/geraniol dehydrogenase (NADP+): M667_15805.
Acetaldehyde <=> Acetate. Acetaldehyde + NAD+ + H2O <=> Acetate + NADH + H+ (R00710, EC 1.2.1.3). Catalysed by aldehyde dehydrogenase (NAD+): M667_14935.
(R)-S-Lactoylglutathione => (R)-Lactate. (R)-S-Lactoylglutathione + H2O <=> Glutathione + (R)-Lactate (R01736, EC 3.1.2.6). Catalysed by hydroxyacylglutathione hydrolase: M667_00705.
Methylglyoxal => Pyruvate. Methylglyoxal + NAD+ + H2O <=> Pyruvate + NADH + H+ (R00203, EC 1.2.1.22). Catalysed by lactaldehyde dehydrogenase / glycolaldehyde dehydrogenase: M667_09885.
(S)-Lactaldehyde => (S)-Lactate. (S)-Lactaldehyde + NAD+ + H2O <=> (S)-Lactate + NADH + H+ (R01446, EC 1.2.1.22). Catalysed by lactaldehyde dehydrogenase / glycolaldehyde dehydrogenase: M667_09885.
(R)-S-Lactoylglutathione <=> Methylglyoxal. (R)-S-Lactoylglutathione <=> Glutathione + Methylglyoxal (R02530, EC 4.4.1.5). Catalysed by lactoylglutathione lyase: M667_13580, M667_01425.

Compounds on the reference map, across all species
Pyruvate; Acetyl-CoA; Acetate; Oxaloacetate; Succinate; Formate; Thiamin diphosphate; Phosphoenolpyruvate; Malonyl-CoA; Acetaldehyde; Fumarate; (S)-Malate; (S)-Lactate; Acetyl phosphate; (R)-Lactate; Acetoacetyl-CoA; (S)-Lactaldehyde; Ethanol; Methylglyoxal; (R)-Lactaldehyde; (R)-2-Hydroxybutane-1,2,4-tricarboxylate; (R)-2-Ethylmalate; alpha-Isopropylmalate; Acetylenedicarboxylate; (R)-S-Lactoylglutathione; 2-Hydroxyethylenedicarboxylate; 2-(alpha-Hydroxyethyl)thiamine diphosphate; Acetyl adenylate; 2-Propylmalate; Enzyme N6-(lipoyl)lysine; Enzyme N6-(dihydrolipoyl)lysine; [Dihydrolipoyllysine-residue acetyltransferase] S-acetyldihydrolipoyllysine

Modules complete in this genome
Phosphate acetyltransferase-acetate kinase pathway, acetyl-CoA => acetate (M00579)
CAM (Crassulacean acid metabolism), dark (M00168)
Pyruvate oxidation, pyruvate => acetyl-CoA (M00307)

Related pathways
Glycolysis / Gluconeogenesis; Citrate cycle (TCA cycle); Fatty acid biosynthesis; Alanine, aspartate and glutamate metabolism; Glycine, serine and threonine metabolism; Valine, leucine and isoleucine biosynthesis; Lysine biosynthesis; Glyoxylate and dicarboxylate metabolism; Propanoate metabolism; Butanoate metabolism; Nicotinate and nicotinamide metabolism
